L-methionine degradation I (to L-homocysteine)

Organism: Capsicum annuum
Source: CannuumCyc enzyme list, placed on PMN pathways by enzyme name (computationally predicted pathway/genome database)

Reactions in order:
1. ATP + L-methionine + H2O => S-adenosyl-L-methionine + phosphate + diphosphate (EC 2.5.1.6; S-ADENMETSYN-RXN)
   enzyme: methionine adenosyltransferase, encoded by CA10g01170, CA10g15500, CA12g21020, CA00g62160, CA09g01970
2. S-adenosyl-L-methionine + a demethylated methyl acceptor => S-adenosyl-L-homocysteine + a methylated methyl acceptor + H+ (EC 2.1.1; RXN-7605)
   no enzyme is linked to this step in the database
3. S-adenosyl-L-homocysteine + H2O => L-homocysteine + adenosine (EC 3.3.1.1; ADENOSYLHOMOCYSTEINASE-RXN)
   enzyme: adenosylhomocysteinase, encoded by CA12g20610, CA12g20620, CA03g00900, CA01g32010, CA03g00270, CA03g00280, CA08g03070

Genes (12): CA10g01170, CA10g15500, CA12g21020, CA00g62160, CA09g01970, CA12g20610, CA12g20620, CA03g00900, CA01g32010, CA03g00270, CA03g00280, CA08g03070

Identifier: METHIONINE-DEG1-PWY
Pathway class: L-methionine Degradation
Evidence in the reference record: computational

Summary (from the reference record of this pathway):
In the degradation pathway shown here, L-methionine is first metabolized toS-adenosyl-L-methionine (SAM), a compound that mediates most biological methylations. In the second reaction, the S-methyl group is transferred to other acceptors in a transmethylation step. The product, S-adenosyl-L-homocysteine, is then hydrolyzed to L-homocysteine and adenosine. L-homocysteine is a branch point. In rats and humans approximately half of the homocysteine formed is remethylated back to methionine via two salvage pathways, one involving methionine synthase (EC 2.1.1.13), and the other involving betaine-homocysteine S-methyltransferase (EC 2.1.1.5) (see methionine salvage II (mammalia)). The remainder of the homocysteine is degraded further. The first step is the condensation with serine to form L-cystathionine. cystathionine γ-lyase catalyzes cleavage of the C-γ-S bond of L-cystathionine, yielding L-cysteine, 2-oxobutanoate and ammonia in a transsulfuration reaction (see cysteine biosynthesis/homocysteine degradation) [PMID 3309559, 15539209].
